Organism: Pisum sativum
Source: MapMan bin assignment (PLAZA 5.0)

Group-II (28):
Psat7g127320, Psat2g158800, Psat7g078440, Psat5g217360, Psat0s152g0120, Psat5g114080, Psat6g141120, Psat3g052040, Psat3g001560, Psat3g006320, Psat4g163240, Psat7g230280, Psat5g113720, Psat4g056640, Psat6g113600, Psat1g079480, Psat2g106520, Psat0s3814g0040, Psat6g008400, Psat5g009760, Psat7g216520, Psat0s165g0040, Psat6g180200, Psat4g094200, Psat3g150640,
Psat1g194360, Psat3g142960, Psat5g095880

Group-III (14):
Psat0s2637g0080, Psat0s3079g0040, Psat1g029320, Psat2g044920, Psat2g172040, Psat3g028280, Psat5g063520, Psat5g119440, Psat5g260760, Psat5g260880, Psat6g119080, Psat6g119200, Psat7g046840, Psat7g125600

Bifunctional co-chaperone (1):
Psat4g205440

MapMan bin: Protein homeostasis > ubiquitin-proteasome system > ubiquitin-fold protein conjugation > ubiquitin conjugation (ubiquitylation) > ubiquitin-ligase E3 activities > U-Box E3 ligase activities
Identifier: 19.2.2.1.4.2
Parent bin: Protein homeostasis > ubiquitin-proteasome system > ubiquitin-fold protein conjugation > ubiquitin conjugation (ubiquitylation) > ubiquitin-ligase E3 activities
Child terms with annotated genes: Protein homeostasis > ubiquitin-proteasome system > ubiquitin-fold protein conjugation > ubiquitin conjugation (ubiquitylation) > ubiquitin-ligase E3 activities > U-Box E3 ligase activities > group-II ligase (28); Protein homeostasis > ubiquitin-proteasome system > ubiquitin-fold protein conjugation > ubiquitin conjugation (ubiquitylation) > ubiquitin-ligase E3 activities > U-Box E3 ligase activities > group-III ligase (14); Protein homeostasis > ubiquitin-proteasome system > ubiquitin-fold protein conjugation > ubiquitin conjugation (ubiquitylation) > ubiquitin-ligase E3 activities > U-Box E3 ligase activities > bifunctional co-chaperone and E3 ubiquitin ligase (CHIP) (1)
